A KEGG organism pathway
Organism: Lethenteron reissneri (Far Eastern brook lamprey) (Eukaryotes > Animals > other Vertebrates > Jawless fishes)
Projected from a reference pathway through KEGG orthologs, so not all of it need apply to this organism.

[Interactions and regulation (reference wiring, genes placed by orthology)]
PTCH1 inhibits SMO.
SMURF2 activates PTCH1.
133343556 [GRK4_5_6] activates SMO by phosphorylation.
133350602 [PKA]/133350622 [PKA]/133359043 [PKA] activates SMO by phosphorylation.
CSNK1G3/133343525 [CSNK1A]/133346735 [CSNK1G] activates SMO by phosphorylation.

[Genes]
133358608: glycogen synthase kinase-3 beta-like isoform X1 [K03083; EC 2.7.11.26]
SKP1 (133359599): S-phase kinase-associated protein 1 [K03094]
CUL1 (133344795): cullin 1 [K03347]
133343379: F-box and WD-40 domain protein 1/11 [K03362]
RBX1 (133340675): E3 ubiquitin-protein ligase RBX1 [K03868; EC 2.3.2.32]
133360292: RING-box protein 1-like [K03868; EC 2.3.2.32]
133360954: E3 ubiquitin-protein ligase RBX1-like [K03868; EC 2.3.2.32]
133350602: cAMP-dependent protein kinase catalytic subunit alpha isoform X1 [K04345; EC 2.7.11.11]
133350622: cAMP-dependent protein kinase catalytic subunit alpha-like [K04345; EC 2.7.11.11]
133359043: cAMP-dependent protein kinase catalytic subunit alpha-like isoform X1 [K04345; EC 2.7.11.11]
133347370: bone morphogenetic protein 4 [K04662]
SMURF2 (133346628): E3 ubiquitin-protein ligase SMURF2 isoform X1 [K04678; EC 2.3.2.26]
PTCH1 (133358969): patched 1 [K06225]
SMO (133343935): protein smoothened [K06226]
STK36 (133348455): serine/threonine-protein kinase 36 [K06228; EC 2.7.11.1]
133343556: G protein-coupled receptor kinase 5-like [K08291; EC 2.7.11.16]
133343525: casein kinase I isoform X1 [K08957; EC 2.7.11.1]
CSNK1G3 (133343741): casein kinase I isoform X1 [K08958; EC 2.7.11.1]
133346735: casein kinase I-like isoform X1 [K08958; EC 2.7.11.1]
HHAT (133362629): protein-cysteine N-palmitoyltransferase HHAT [K24678; EC 2.3.1.-]
133347367: protein dispatched 1 [K24680]

Name of this pathway: Hedgehog signaling pathway - fly - Lethenteron reissneri (Far Eastern brook lamprey)
KEGG pathway lrj04341
Class: Environmental Information Processing > Signal transduction
